Organism: Davidia involucrata
Source: MapMan bin assignment (PLAZA 5.0)

Genes assigned to this bin (4):
Dinv12666 Dinv19185 Dinv24911 Dinv33673

MapMan bin: Protein biosynthesis > ribosome biogenesis > rRNA biosynthesis > rRNA processing factor (IRP1)
Identifier: 17.1.1.4
Parent bin: Protein biosynthesis > ribosome biogenesis > rRNA biosynthesis
